Dimethylallyl diphosphate biosynthesis in Streptomyces lydicus

Class: Isoprenoid biosynthesis. Proteins placed by automatic annotation (unreviewed entries).

Sub-pathway: dimethylallyl diphosphate from (2E)-4-hydroxy-3-methylbutenyl diphosphate
Step 1 of 1: 4-hydroxy-3-methylbut-2-enyl diphosphate reductase (EC 1.17.7.4). Genes: ispH (SL103_30480, A0A1D7VTB5)
  isopentenyl diphosphate + 2 oxidized [2Fe-2S]-[ferredoxin] + H2O = (2E)-4-hydroxy-3-methylbut-2-enyl diphosphate + 2 reduced [2Fe-2S]-[ferredoxin] + 2 H(+) [RHEA:24488]
  dimethylallyl diphosphate + 2 oxidized [2Fe-2S]-[ferredoxin] + H2O = (2E)-4-hydroxy-3-methylbut-2-enyl diphosphate + 2 reduced [2Fe-2S]-[ferredoxin] + 2 H(+) [RHEA:24825]

Sub-pathway: dimethylallyl diphosphate from isopentenyl diphosphate
Step 1 of 1: isopentenyl-diphosphate Delta-isomerase (EC 5.3.3.2). Genes: idi (SL103_23670, A0A1D7VPY3)
  isopentenyl diphosphate = dimethylallyl diphosphate [RHEA:23284]
